1870987.3 (emmamglass/ProbioticsAndWomensHealth): Chlorocyclohexane and chlorobenzene degradation
Organism: Collinsella vaginalis
6 reactions and 2 genes.
The model file names no subsystems; reactions are grouped by the subsystem or pathway that their identifiers have in BiGG, VMH, KEGG or MetaCyc, so a group may be only a fragment of its pathway.
Identifiers like rin:ACS15_2571 are KEGG genes, often of other species, which seem to stand in for this genome's matching genes.

reaction | equation | compartment | EC | gene rule | PMID
rxn03599_c: Chloroacetic acid halidohydrolase | Chloroacetic acid + H2O <-> H+ + Cl- + Glycolate | cytosol | 3.8.1.2, 3.8.1.3 | rin:ACS15_2571 | -
rxn38509_c: 4-carboxymethylenebut-2-en-4-olide lactonohydrolase | trans-4-Carboxymethylenebut-2-en-4-olide + H2O <-> Maleylacetate + H+ | cytosol | 3.1.1.45 | llu:AKJ09_01258 | -
rxn38059_c: 4-Carboxymethylenebut-2-en-4-olide lactonohydrolase | 4-Carboxymethylenebut-2-en-4-olide + H2O <-> H+ + Maleylacetate | cytosol | 3.1.1.45 | llu:AKJ09_01258 | -
rxn04650_c: 4-carboxymethylenebut-2-en-4-olide lactonohydrolase | 2,5-Dichloro-carboxymethylenebut-2-en-4-olide + H2O -> 2,5-Dichloro-4-oxohex-2-enedioate + H+ | cytosol | 3.1.1.45 | llu:AKJ09_01258 | -
rxn15998_c: 2,3,5-trichlorodienelactone lactonohydrolase | 2,3,5-Trichlorodienelactone + H2O -> 2,3,5-Trichloromaleylacetate + H+ | cytosol | 3.1.1.45 | llu:AKJ09_01258 | -
rxn03800_c: Protoanemonin lactonohydrolase | Protoanemonin + H2O <-> cis-Acetylacrylate + H+ | cytosol | 3.1.1.45 | llu:AKJ09_01258 | -

Genes: rin:ACS15_2571, llu:AKJ09_01258